A KEGG organism pathway
Organism: Candidatus Viadribacter manganicus (Prokaryotes > Bacteria > Alphaproteobacteria > Viadribacter)
Projected from a reference pathway through KEGG orthologs, so not all of it need apply to this organism.

Reactions:
Isopenicillin N <=> Penicillin N (R04147, EC 5.1.1.17). Catalysed by isopenicillin-N epimerase: ATE48_18515.
Cephalosporin C => (7R)-7-(5-Carboxy-5-oxopentanoyl)aminocephalosporinate. Cephalosporin C + H2O + Oxygen <=> (7R)-7-(5-Carboxy-5-oxopentanoyl)aminocephalosporinate + Ammonia + Hydrogen peroxide (R07400, EC 1.4.3.3). Catalysed by D-amino-acid oxidase: ATE48_04320.
Penicillin => Penicilloic acid. Penicillin + H2O <=> Penicilloic acid (R06363, EC 3.5.2.6). Catalysed by beta-lactamase class A: ATE48_11385.

Name of this pathway: Penicillin and cephalosporin biosynthesis - Candidatus Viadribacter manganicus
KEGG pathway cbot00311
Class: Metabolism > Biosynthesis of other secondary metabolites

Penicillins (Penams) and cephalosporins (cephems) are beta-lactam antibiotics containing 6-aminopenicillanate (6-APA) and 7-aminocephalosporanate (7-ACA) nuclei, respectively. 6-APA and 7-ACA are key intermediates for a variety of semisynthetic penicillin and cephalosporin derivatives. Penicillins are produced only by fungi, while cephalosporins (including cephamycins) are produced by fungi and bacteria. Both antibiotics are synthesized from L-2-aminoadipate, L-cysteine and L-valine through a common pathway. It starts with the condensation of these three amino acids by the non-ribosomal peptide synthetase to form the tripeptide delta-(L-2-aminoadipyl)-L-cysteinyl-D-valine (ACV). The linear ACV tripeptide is then converted to bicyclic isopenicillin N by isopenicillin N synthase, in which the beta-lactam ring is formed. Isopenicillin N is the branch point of penicillin and cephalosporin pathways.
